MapMan bin: Lipid metabolism > fatty acid biosynthesis > citrate shuttle > mitochondrial dicarboxylate transporter
Species: Spirodela polyrhiza
Database: MapMan bin assignment (PLAZA 5.0)
Identifier: 5.1.1.1
Parent bin: Lipid metabolism > fatty acid biosynthesis > citrate shuttle

Genes assigned to this bin (1):
- Spipo2G0065600
